RNA polymerase in Plautia stali symbiont

Genome GCA_000180175.2 (Gammaproteobacteria); 7 of 16 orthologous groups present.

- RpoA, DNA-directed RNA polymerase, alpha subunit/40 kD subunit (COG0202): E05_40460 (BAN98812.1, 329 aa)
- RpoB, DNA-directed RNA polymerase, beta subunit/140 kD subunit (COG0085): E05_00960 (BAN94862.1, 1342 aa)
- RpoC, DNA-directed RNA polymerase, beta' subunit/160 kD subunit (COG0086): E05_00950 (BAN94861.1, 1407 aa)
- RpoD, DNA-directed RNA polymerase, sigma subunit (sigma70/sigma32) (COG0568): E05_34570 (BAN98223.1, 610 aa), E05_43070 (BAN99073.1, 285 aa), E05_45280 (BAN99294.1, 330 aa)
- RpoE, DNA-directed RNA polymerase specialized sigma subunit, sigma24 family (COG1595): E05_01820 (BAN94948.1, 61 aa), E05_04610 (BAN95227.1, 81 aa), E05_27350 (BAN97501.1, 192 aa)
- RpoN, DNA-directed RNA polymerase specialized sigma subunit, sigma54 homolog (COG1508): E05_19640 (BAN96730.1, 477 aa)
- RpoZ, DNA-directed RNA polymerase, subunit K/omega (COG1758): E05_06100 (BAN95376.1, 91 aa)
Not found in this genome: RpoE (COG3343), RpoEps (COG5503), RpoF (COG1460), FliA (COG1191), RPB5 (COG2012), RPB7 (COG1095), RPB9 (COG1594), RPB11 (COG1761), RPC10 (COG1996)
